One subsystem of Minicystis-rosea (paromita98/RECONSTRUCTION-OF-GENOME-SCALE-METABOLIC-MODEL), a genome-scale metabolic model of Minicystis rosea: 37 reactions and 5 genes.

1. L-tyrosine carboxy-lyase (tyramine-forming), EC 4.1.1.28, 4.1.1.25
   H+ + L-Tyrosine -> CO2 + Tyramine  (cytosol)
   Genes: NZ_CP016211_1_11373422_11374807 or NZ_CP016211_1_15368394_15369776

2. Tyramine:oxygen oxidoreductase(deaminating)(flavin-containing), EC 1.4.3.4, 1.4.3.9
   H2O + O2 + Tyramine -> H2O2 + NH3 + 4-Hydroxyphenylacetaldehyde  (cytosol)
   Genes: NZ_CP016211_1_7279936_7278818

3. 4-Hydroxyphenylethanol:NAD+ oxidoreductase, EC 1.1.1.90
   NAD + Tyrosol <-> H+ + NADH + 4-Hydroxyphenylacetaldehyde  (cytosol)
   Genes: NZ_CP016211_1_3667514_3666414

4. Ethanol:NAD+ oxidoreductase, EC 1.1.1.1
   NAD + Ethanol <-> H+ + NADH + Acetaldehyde  (cytosol)
   Genes: NZ_CP016211_1_3667514_3666414

5. Glycerol:NAD+ oxidoreductase, EC 1.1.1.21, 1.1.1.139
   NAD + Glycerol <-> H+ + NADH + D-Glyceraldehyde  (cytosol)
   Genes: NZ_CP016211_1_14617709_14618524 or NZ_CP016211_1_3667514_3666414

6. 3,4-Dihydroxy-L-phenylalanine carboxy-lyase, EC 4.1.1.28, 4.1.1.25
   H+ + L-Dopa -> CO2 + Dopamine  (cytosol)
   Genes: NZ_CP016211_1_11373422_11374807 or NZ_CP016211_1_15368394_15369776

7. 4-(2-Aminoethyl)-1,2-benzenediol:oxygen oxidoreductase(deaminating)(flavin-containing), EC 1.4.3.4, 1.4.3.9
   H2O + O2 + Dopamine -> H2O2 + NH3 + Protocatechuatealdehyde  (cytosol)
   Genes: NZ_CP016211_1_7279936_7278818

8. Retinol:NAD+ oxidoreductase, EC 1.1.1.1
   NAD + Retinol <-> H+ + NADH + Retinal  (cytosol)
   Genes: NZ_CP016211_1_3667514_3666414

9. Tryptamine:oxygen oxidoreductase(deaminating)(flavin-containing), EC 1.4.3.4, 1.4.3.9
   H2O + O2 + Tryptamine -> H2O2 + NH3 + Indoleacetaldehyde  (cytosol)
   Genes: NZ_CP016211_1_7279936_7278818

10. Propane-1,3-diol:NAD+ 1-oxidoreductase, EC 1.1.1.1
   H+ + NADH + Propanal <-> NAD + Optal  (cytosol)
   Genes: NZ_CP016211_1_3667514_3666414

11. Aminoacetone:oxygen oxidoreductase(deaminating)(flavin-containing), EC 1.4.3.4, 1.4.3.9
   H2O + O2 + Aminoacetone -> H2O2 + NH3 + 2-Oxopropanal  (cytosol)
   Genes: NZ_CP016211_1_7279936_7278818

12. 4-[(1R)-2-Amino-1-hydroxyethyl]-1,2-benzenediol:oxygen oxidoreductase(deaminating)(flavin-containing), EC 1.4.3.4, 1.4.3.9
   H2O + O2 + Arterenol -> H2O2 + NH3 + 3,4-Dihydroxymandelaldehyde  (cytosol)
   Genes: NZ_CP016211_1_7279936_7278818

13. 3,4-Dihydroxyphenylethyleneglycol:NAD+ oxidoreductase, EC 1.1.1.1
   NAD + 3,4-Dihydroxyphenylethyleneglycol <-> H+ + NADH + 3,4-Dihydroxymandelaldehyde  (cytosol)
   Genes: NZ_CP016211_1_3667514_3666414

14. Phenylethylalcohol:NAD+ oxidoreductase, EC 1.1.1.90
   NAD + 2-phenylethanol <-> H+ + NADH + alpha-Tolualdehyde  (cytosol)
   Genes: NZ_CP016211_1_3667514_3666414

15. Phenethylamine:oxygen oxidoreductase (deaminating), EC 1.4.3.4, 1.4.3.9
   H2O + O2 + Phenethylamine -> H2O2 + NH3 + alpha-Tolualdehyde  (cytosol)
   Genes: NZ_CP016211_1_7279936_7278818

16. 5-Hydroxytryptamine:oxygen oxidoreductase(deaminating)(flavin-containing), EC 1.4.3.4, 1.4.3.9
   H2O + O2 + Serotonin -> H2O2 + NH3 + 5-Hydroxyindoleacetaldehyde  (cytosol)
   Genes: NZ_CP016211_1_7279936_7278818

17. 4-[(1R)-1-Hydroxy-2-(methylamino)ethyl]-1,2-benzenediol:oxygen oxidoreductase(deaminating)(flavin-containing), EC 1.4.3.4, 1.4.3.9
   H2O + O2 + L-Adrenaline -> H2O2 + Methanamine + 3,4-Dihydroxymandelaldehyde  (cytosol)
   Genes: NZ_CP016211_1_7279936_7278818

18. N-Acetylputrescine:oxygen oxidoreductase(deaminating)(flavin-containing), EC 1.4.3.4, 1.4.3.9
   H2O + O2 + N-Acetylputrescine -> H2O2 + NH3 + N4-Acetylaminobutanal  (cytosol)
   Genes: NZ_CP016211_1_7279936_7278818

19. N-Methylhistamine:oxygen oxidoreductase (deaminating) (copper-containing), EC 1.4.3.4, 1.4.3.9
   H2O + O2 + 3-Methylhistamine -> H2O2 + NH3 + Methylimidazoleacetaldehyde  (cytosol)
   Genes: NZ_CP016211_1_7279936_7278818

20. rxn03282, EC 1.1.1.1
   NAD + 5beta-Cholestane-3alpha,7alpha,26-triol <-> H+ + NADH + 3alpha,7alpha-Dihydroxy-5beta-cholestan-26-al  (cytosol)
   Genes: NZ_CP016211_1_3667514_3666414

21. 3-Methoxytyramine:oxygen oxidoreductase (deaminating) (copper-containing), EC 1.4.3.4, 1.4.3.9
   H2O + O2 + 3-Methoxytyramine -> H2O2 + NH3 + 3-Methoxy-4-hydroxyphenylacetaldehyde  (cytosol)
   Genes: NZ_CP016211_1_7279936_7278818

22. L-Normetanephrine:oxygen oxidoreductase (deaminating) (copper-containing), EC 1.4.3.4, 1.4.3.9
   H2O + O2 + L-Normetanephrine -> H2O2 + NH3 + 3-Methoxy-4-hydroxyphenylglycolaldehyde  (cytosol)
   Genes: NZ_CP016211_1_7279936_7278818

23. L-Metanephrine:oxygen oxidoreductase (deaminating) (flavin-containing), EC 1.4.3.4, 1.4.3.9
   H2O + O2 + L-Metanephrine -> H2O2 + Methanamine + 3-Methoxy-4-hydroxyphenylglycolaldehyde  (cytosol)
   Genes: NZ_CP016211_1_7279936_7278818

24. 3-Hydroxykynurenamine:oxygen oxidoreductase(deaminating)(flavin-containing), EC 1.4.3.4, 1.4.3.9
   O2 + 3-Hydroxykynurenamine -> H2O2 + NH3 + Quinoline-4,8-diol  (cytosol)
   Genes: NZ_CP016211_1_7279936_7278818

25. 5-Hydroxykynurenamine:oxygen oxidoreductase(deaminating)(flavin-containing), EC 1.4.3.4, 1.4.3.9
   O2 + 5-Hydroxykynurenamine -> H2O2 + NH3 + Quinoline-4,6-diol  (cytosol)
   Genes: NZ_CP016211_1_7279936_7278818

26. 3-Methylbutanol:NAD(P) oxidoreductase, EC 1.1.1.1
   NAD + Isoamyl alcohol <-> H+ + NADH + 3-Methylbutanal  (cytosol)
   Genes: NZ_CP016211_1_3667514_3666414

27. 1-hydroxymethylnaphthalene:NAD+ oxidoreductase, EC 1.1.1.1
   NAD + 1-Naphthalenemethanol <-> H+ + NADH + 1-Naphthaldehyde  (cytosol)
   Genes: NZ_CP016211_1_3667514_3666414

28. (2-naphthyl)methanol:NAD+ oxidoreductase, EC 1.1.1.1
   NAD + (2-Naphthyl)methanol <-> H+ + NADH + 2-Naphthaldehyde  (cytosol)
   Genes: NZ_CP016211_1_3667514_3666414

29. Trichloroethanol:NAD+ oxidoreductase, EC 1.1.1.1
   H+ + NADH + Chloral hydrate -> H2O + NAD + Trichloroethanol  (cytosol)
   Genes: NZ_CP016211_1_3667514_3666414

30. alcophosphamide:NAD+ oxidoreductase, EC 1.1.1.1
   H+ + NADH + Aldophosphamide <-> NAD + Alcophosphamide  (cytosol)
   Genes: NZ_CP016211_1_3667514_3666414

31. 2-phenyl-1,3-propanediol monocarbamate:NAD+ oxidoreductase, EC 1.1.1.1
   NAD + 2-Phenyl-1,3-propanediol monocarbamate <-> H+ + NADH + 3-Carbamoyl-2-phenylpropionaldehyde  (cytosol)
   Genes: NZ_CP016211_1_3667514_3666414

32. 4-hydroxy-5-phenyltetrahydro-1,3-oxazin-2-one:NAD+ oxidoreductase, EC 1.1.1.1
   NAD + 4-Hydroxy-5-phenyltetrahydro-1,3-oxazin-2-one <-> H+ + NADH + 5-Phenyl-1,3-oxazinane-2,4-dione  (cytosol)
   Genes: NZ_CP016211_1_3667514_3666414

33. didemethylcitalopram:oxygen oxidoreductase(deaminating)(flavin-containing), EC 1.4.3.4, 1.4.3.9
   H2O + O2 + Didemethylcitalopram -> H2O2 + NH3 + Citalopram aldehyde  (cytosol)
   Genes: NZ_CP016211_1_7279936_7278818

34. Citalopram:oxygen oxidoreductase(deaminating)(flavin-containing), EC 1.4.3.4, 1.4.3.9
   H2O + O2 + Citalopram -> H2O2 + Citalopram aldehyde + (CH3)2NH  (cytosol)
   Genes: NZ_CP016211_1_7279936_7278818

35. Demethylcitalopram:oxygen oxidoreductase(deaminating)(flavin-containing), EC 1.4.3.4, 1.4.3.9
   H2O + O2 + Demethylcitalopram -> H2O2 + Methanamine + Citalopram aldehyde  (cytosol)
   Genes: NZ_CP016211_1_7279936_7278818

36. trans-3-Chloro-2-propene-1-ol:NAD+ oxidoreductase, EC 1.1.1.1
   NAD + trans-3-Chloro-2-propene-1-ol <-> H+ + NADH + 3-Chloroallyl aldehyde  (cytosol)
   Genes: NZ_CP016211_1_3667514_3666414

37. cis-3-Chloro-2-propene-1-ol:NAD+ oxidoreductase, EC 1.1.1.1
   NAD + cis-3-Chloro-2-propene-1-ol <-> H+ + NADH + cis-3-Chloroallyl aldehyde  (cytosol)
   Genes: NZ_CP016211_1_3667514_3666414

Subsystem: salidroside biosynthesis